TRNA-queuosine biosynthesis in Flavobacterium caeni

Class: tRNA modification. Proteins placed by automatic annotation (unreviewed entries).

Member: tRNA-guanosine(34) preQ1 transglycosylase (EC 2.4.2.29). Genes: tgt (SAMN02927903_02011, A0A1G5HUB8)
  7-aminomethyl-7-carbaguanine + guanosine(34) in tRNA = 7-aminomethyl-7-carbaguanosine(34) in tRNA + guanine [RHEA:24104]
Member: S-adenosylmethionine:tRNA ribosyltransferase-isomerase (EC 2.4.99.17). Genes: queA (SAMN02927903_02896, A0A1G5JTF6)
  7-aminomethyl-7-carbaguanosine(34) in tRNA + S-adenosyl-L-methionine = epoxyqueuosine(34) in tRNA + adenine + L-methionine + 2 H(+) [RHEA:32155]
Member: epoxyqueuosine reductase (EC 1.17.99.6). Genes: queG (SAMN02927903_02221, A0A1G5IBL1)
  epoxyqueuosine(34) in tRNA + AH2 = queuosine(34) in tRNA + A + H2O [RHEA:32159]
